Organism: Rattus norvegicus

Ligands in cell-cell communication lists:
- F7 (Coagulation factor VII): listed by ConnectomeDB2025; inferred from the human pair; PMID 9925787
- Plg (Plasminogen): listed by ConnectomeDB2025; inferred from the human pair; PMID 9490681

Receptor: F3
Protein name: Tissue factor